Organism: Setaria italica
Source: PlantRegMap (part 2 of 3)
Method: promoter scan with the factor's binding motif, no further support

Genes with the motif in their promoter, continued:
Seita.3G147700, Seita.2G339700, Seita.8G163000, Seita.6G090800, Seita.9G522900, Seita.2G258900, Seita.1G101400, Seita.8G172600, Seita.2G069700, Seita.J026000, Seita.3G127800, Seita.9G373500, Seita.9G229900, Seita.2G327900, Seita.4G270300, Seita.7G023000, Seita.2G377900, Seita.2G019900, Seita.3G380800, Seita.5G307800, Seita.3G101200, Seita.9G394900, Seita.7G087500, Seita.9G392300, Seita.8G096400,
Seita.2G183400, Seita.2G152500, Seita.4G005800, Seita.5G408200, Seita.1G210000, Seita.3G047500, Seita.9G216800, Seita.5G270900, Seita.2G116400, Seita.8G236500, Seita.9G512800, Seita.9G571100, Seita.5G391400, Seita.1G293300, Seita.8G134700, Seita.4G261000, Seita.9G403400, Seita.3G182600, Seita.4G095600, Seita.5G224300, Seita.3G316900, Seita.3G096500, Seita.3G408400, Seita.3G369900, Seita.8G091900,
Seita.7G176500, Seita.8G053900, Seita.9G147600, Seita.8G094800, Seita.3G129300, Seita.6G085800, Seita.7G108200, Seita.2G015300, Seita.7G079000, Seita.3G172100, Seita.3G219200, Seita.9G472700, Seita.9G165400, Seita.7G104900, Seita.3G115600, Seita.5G117100, Seita.5G136400, Seita.9G291000, Seita.2G380900, Seita.9G206500, Seita.9G093800, Seita.3G014100, Seita.9G216400, Seita.1G207600, Seita.4G088700,
Seita.4G283900, Seita.5G381300, Seita.9G333000, Seita.9G347200, Seita.2G380000, Seita.7G329700, Seita.6G169100, Seita.5G047900, Seita.1G004700, Seita.2G382300, Seita.1G197500, Seita.9G063800, Seita.1G092700, Seita.7G293300, Seita.2G044000, Seita.8G179100, Seita.9G282400, Seita.3G159800, Seita.3G251700, Seita.9G328900, Seita.9G266300, Seita.5G364100, Seita.2G055200, Seita.9G302300, Seita.7G024600,
Seita.2G352800, Seita.2G365800, Seita.7G330100, Seita.6G013800, Seita.9G213100, Seita.5G318300, Seita.1G023900, Seita.6G217600, Seita.7G003200, Seita.5G427800, Seita.1G154600, Seita.7G071000, Seita.3G277600, Seita.6G090500, Seita.9G002400, Seita.1G214400, Seita.4G200000, Seita.9G348800, Seita.2G104300, Seita.6G188100, Seita.3G382400, Seita.4G025300, Seita.9G131700, Seita.6G218900, Seita.4G046900,
Seita.3G187600, Seita.5G422900, Seita.8G006600, Seita.8G175600, Seita.6G076900, Seita.1G269100, Seita.9G517500, Seita.2G038200, Seita.1G080500, Seita.2G118200, Seita.5G444700, Seita.2G248900, Seita.3G229300, Seita.5G444200, Seita.9G483200, Seita.4G117800, Seita.1G273900, Seita.4G219000, Seita.4G004400, Seita.6G188700, Seita.1G106000, Seita.3G347000, Seita.2G180900, Seita.9G296000, Seita.3G267300,
Seita.1G088000, Seita.6G196100, Seita.5G182300, Seita.1G289500, Seita.4G149000, Seita.6G101100, Seita.9G209100, Seita.3G389600, Seita.4G268500, Seita.1G340300, Seita.2G043400, Seita.9G576000, Seita.4G260500, Seita.5G468100, Seita.1G105500, Seita.1G005600, Seita.5G052100, Seita.1G273000, Seita.7G135500, Seita.1G122100, Seita.5G100200, Seita.4G113100, Seita.6G046400, Seita.8G192300, Seita.1G297300,
Seita.3G334100, Seita.6G138000, Seita.2G063200, Seita.4G049600, Seita.2G005500, Seita.9G035100, Seita.6G179300, Seita.3G277800, Seita.1G255300, Seita.8G125700, Seita.2G066300, Seita.1G346800, Seita.8G052600, Seita.5G402900, Seita.3G300600, Seita.9G213600, Seita.5G398000, Seita.2G008100, Seita.4G141400, Seita.4G027800, Seita.2G337300, Seita.3G112200, Seita.5G097900, Seita.3G374400, Seita.9G133700,
Seita.4G106000, Seita.9G472300, Seita.6G225300, Seita.3G098500, Seita.3G114100, Seita.1G275100, Seita.7G225700, Seita.1G078100, Seita.8G223200, Seita.3G317300, Seita.8G004700, Seita.5G031800, Seita.5G431200, Seita.4G123700, Seita.5G265000, Seita.9G224500, Seita.3G393600, Seita.7G074400, Seita.9G196500, Seita.5G097200, Seita.9G288400, Seita.2G178000, Seita.9G443100, Seita.7G279700, Seita.4G151800,
Seita.6G110700, Seita.3G392700, Seita.9G218100, Seita.6G072500, Seita.1G083000, Seita.2G377100, Seita.3G096600, Seita.9G145400, Seita.3G080500, Seita.5G195200, Seita.J004800, Seita.9G255800, Seita.9G242000, Seita.1G166700, Seita.6G248700, Seita.8G166500, Seita.1G159500, Seita.9G439100, Seita.7G003700, Seita.5G089600, Seita.8G059400, Seita.2G060500, Seita.9G464700, Seita.3G050600, Seita.2G216700,
Seita.8G138500, Seita.2G295300, Seita.3G405700, Seita.3G104200, Seita.9G133100, Seita.3G341800, Seita.9G538600, Seita.1G025200, Seita.5G061100, Seita.9G125300, Seita.5G452600, Seita.7G017600, Seita.7G057500, Seita.4G251800, Seita.7G123500, Seita.9G326400, Seita.9G070100, Seita.1G138600, Seita.2G396400, Seita.6G256000, Seita.1G109400, Seita.3G269200, Seita.7G038900, Seita.1G138900, Seita.1G304200,
Seita.3G170800, Seita.9G061400, Seita.2G155100, Seita.3G393100, Seita.1G093500, Seita.7G243600, Seita.8G158200, Seita.7G095000, Seita.1G378600, Seita.9G529100, Seita.7G075900, Seita.2G210200, Seita.8G028800, Seita.2G041600, Seita.1G004200, Seita.6G110600, Seita.7G045800, Seita.1G105600, Seita.4G272900, Seita.4G228800, Seita.3G341700, Seita.4G028700, Seita.5G038000, Seita.5G370000, Seita.5G250000,
Seita.2G035400, Seita.3G371200, Seita.3G313700, Seita.5G425300, Seita.9G195200, Seita.5G071500, Seita.2G027500, Seita.8G223600, Seita.3G123600, Seita.7G116900, Seita.8G231300, Seita.6G091400, Seita.8G035300, Seita.7G040500, Seita.2G200000, Seita.8G005600, Seita.9G097200, Seita.2G247100, Seita.1G053700, Seita.6G077200, Seita.4G148400, Seita.7G319500, Seita.2G172600, Seita.2G290900, Seita.1G052600,
Seita.3G184500, Seita.9G153500, Seita.7G243000, Seita.3G379900, Seita.1G097500, Seita.5G054200, Seita.6G009800, Seita.5G311000, Seita.1G309400, Seita.7G271900, Seita.4G040600, Seita.1G041500, Seita.5G178300, Seita.7G141600, Seita.1G272300, Seita.5G137800, Seita.9G562800, Seita.3G265400, Seita.1G184300, Seita.6G039600, Seita.8G094400, Seita.9G374700, Seita.6G020800, Seita.6G066000, Seita.8G073500,
Seita.1G196800, Seita.4G033500, Seita.1G028300, Seita.8G190400, Seita.6G034300, Seita.6G229800, Seita.7G307200, Seita.4G141200, Seita.5G265500, Seita.3G171400, Seita.9G450300, Seita.5G202100, Seita.6G143100, Seita.2G341800, Seita.4G056300, Seita.7G278400, Seita.5G040600, Seita.6G095800, Seita.3G082200, Seita.1G357000, Seita.9G430300, Seita.9G438600, Seita.6G198700, Seita.8G183000, Seita.2G345300,
Seita.7G216400, Seita.4G238400, Seita.5G082000, Seita.8G189200, Seita.7G141100, Seita.2G261000, Seita.1G235700, Seita.7G178100, Seita.7G190000, Seita.6G241600, Seita.7G089600, Seita.3G256000, Seita.9G130600, Seita.4G015500, Seita.9G342700, Seita.3G193800, Seita.9G493800, Seita.8G035700, Seita.3G387100, Seita.2G164500, Seita.5G461500, Seita.1G318700, Seita.5G368400, Seita.3G043200, Seita.3G403300,
Seita.9G218500, Seita.9G233100, Seita.2G096700, Seita.5G354300, Seita.2G295700, Seita.6G236400, Seita.4G102300, Seita.9G496900, Seita.5G046500, Seita.3G115700, Seita.1G223200, Seita.3G328500, Seita.3G355600, Seita.4G008800, Seita.3G269900, Seita.9G289800, Seita.2G150400, Seita.9G122100, Seita.6G250400, Seita.8G105100, Seita.3G107200, Seita.9G130000, Seita.9G554800, Seita.8G242900, Seita.9G466700,
Seita.7G219400, Seita.2G283600, Seita.9G439000, Seita.6G156300, Seita.3G327900, Seita.2G222200, Seita.4G026900, Seita.2G139600, Seita.9G265600, Seita.3G118000, Seita.9G308200, Seita.2G323500, Seita.7G298300, Seita.2G207300, Seita.2G184300, Seita.2G036900, Seita.7G201700, Seita.2G373600, Seita.1G357200, Seita.9G257700, Seita.9G452600, Seita.2G352600, Seita.9G309200, Seita.6G230500, Seita.8G143900,
Seita.8G068700, Seita.8G006500, Seita.2G084800, Seita.7G070200, Seita.1G355700, Seita.9G361700, Seita.2G114100, Seita.4G058900, Seita.9G140500, Seita.4G218400, Seita.9G198700, Seita.9G118100, Seita.8G171100, Seita.8G135500, Seita.2G059600, Seita.1G291400, Seita.7G273100, Seita.9G102600, Seita.3G310300, Seita.8G163100, Seita.3G071700, Seita.8G159100, Seita.4G243300, Seita.2G015800, Seita.7G138900,
Seita.4G003800, Seita.1G181900, Seita.3G348700, Seita.4G189400, Seita.6G242900, Seita.6G113600, Seita.7G205800, Seita.2G410900, Seita.9G215300, Seita.2G235300, Seita.7G088400, Seita.7G149500, Seita.4G047400, Seita.1G315300, Seita.9G238300, Seita.7G098100, Seita.8G176200, Seita.9G530300, Seita.1G322300, Seita.3G280600, Seita.2G443600, Seita.2G443200, Seita.9G157600, Seita.5G110800, Seita.2G262700,
Seita.5G017500, Seita.1G361000, Seita.1G380200, Seita.1G089600, Seita.3G090900, Seita.4G049300, Seita.2G333300, Seita.2G192200, Seita.4G216100, Seita.1G118100, Seita.7G047800, Seita.9G422200, Seita.9G457900, Seita.9G251600, Seita.1G025300, Seita.5G046000, Seita.3G249900, Seita.1G096600, Seita.9G470600, Seita.3G020400, Seita.5G374900, Seita.5G198200, Seita.6G066900, Seita.9G191200, Seita.2G419100,
Seita.4G216900, Seita.3G378300, Seita.8G083300, Seita.8G027900, Seita.3G327100, Seita.5G307600, Seita.8G082800, Seita.4G291900, Seita.5G327200, Seita.9G300400, Seita.4G006800, Seita.4G014600, Seita.3G264500, Seita.7G081000, Seita.6G136500, Seita.4G053100, Seita.3G240600, Seita.3G007600, Seita.5G366300, Seita.9G256400, Seita.5G380900, Seita.8G104700, Seita.8G131500, Seita.6G079300, Seita.7G305600,
Seita.4G287300, Seita.2G410600, Seita.5G097100, Seita.1G352600, Seita.8G199700, Seita.3G375100, Seita.4G261300, Seita.5G338900, Seita.9G110800, Seita.1G287000, Seita.3G277500, Seita.7G049600, Seita.5G202300, Seita.9G403300, Seita.4G164100, Seita.2G267900, Seita.2G093400, Seita.1G080000, Seita.4G083800, Seita.1G103900, Seita.5G329900, Seita.4G132700, Seita.2G013600, Seita.9G071700, Seita.4G050700,
Seita.2G014500, Seita.7G198300, Seita.1G296900, Seita.1G103400, Seita.3G190700, Seita.1G095500, Seita.5G039300, Seita.8G076800, Seita.2G065200, Seita.1G303200, Seita.5G282900, Seita.9G281500, Seita.9G318100, Seita.1G363600, Seita.1G094800, Seita.2G185600, Seita.1G126500, Seita.3G201800, Seita.1G188100, Seita.3G278400, Seita.9G337500, Seita.3G385900, Seita.4G009400, Seita.6G195400, Seita.9G218400,
Seita.7G008000, Seita.5G008800, Seita.6G191600, Seita.3G172000, Seita.1G224300, Seita.6G181200, Seita.8G008800, Seita.5G064200, Seita.1G057300, Seita.9G544500, Seita.9G291700, Seita.9G543000, Seita.9G171700, Seita.5G122600, Seita.8G230400, Seita.6G114700, Seita.5G300500, Seita.4G200100, Seita.2G364100, Seita.2G278700, Seita.9G471300, Seita.8G132700, Seita.2G093100, Seita.5G028200, Seita.9G228300,
Seita.4G009900, Seita.8G188600, Seita.5G008300, Seita.3G318000, Seita.6G232600, Seita.1G178500, Seita.8G121100, Seita.6G012100, Seita.3G056200, Seita.3G024200, Seita.7G322300, Seita.4G247100, Seita.3G164200, Seita.9G382200, Seita.5G141600, Seita.3G229100, Seita.4G136200, Seita.5G392000, Seita.2G043500, Seita.7G065900, Seita.9G046700, Seita.3G153900, Seita.8G045400, Seita.4G034800, Seita.6G241100,
Seita.3G154000, Seita.9G157000, Seita.8G202200, Seita.5G317900, Seita.2G283300, Seita.7G058300, Seita.1G181400, Seita.5G344500, Seita.6G200400, Seita.8G108300, Seita.7G003400, Seita.1G056500, Seita.1G271900, Seita.2G393800, Seita.9G273200, Seita.2G047500, Seita.6G151900, Seita.6G147500, Seita.9G354400, Seita.3G033500, Seita.3G024700, Seita.6G250300, Seita.9G505100, Seita.2G097600, Seita.9G124700,
Seita.5G384600, Seita.2G361200, Seita.1G369600, Seita.4G001500, Seita.2G220900, Seita.7G335500, Seita.9G206800, Seita.9G337400, Seita.6G191300, Seita.3G091900, Seita.7G088900, Seita.4G055300, Seita.9G167600, Seita.2G049200, Seita.8G130000, Seita.9G317600, Seita.4G092600, Seita.4G253600, Seita.4G063700, Seita.8G229500, Seita.9G394600, Seita.7G253000, Seita.8G111600, Seita.2G221300, Seita.8G159200,
Seita.2G141000, Seita.4G279000, Seita.2G160000, Seita.8G107900, Seita.1G216900, Seita.4G233800, Seita.5G459600, Seita.6G105200, Seita.9G533500, Seita.7G177500, Seita.5G110000, Seita.7G131900, Seita.7G099400, Seita.2G302400, Seita.2G051200, Seita.5G329400, Seita.2G347100, Seita.9G003600, Seita.6G174900, Seita.1G277000, Seita.1G155000, Seita.1G169900, Seita.7G210000, Seita.7G001200, Seita.2G086700,
Seita.9G456300, Seita.5G451800, Seita.2G105300, Seita.1G091100, Seita.9G467800, Seita.9G035000, Seita.4G092100, Seita.8G232400, Seita.8G075000, Seita.2G022100, Seita.9G125500, Seita.8G024600, Seita.5G428600, Seita.9G050400, Seita.2G095300, Seita.5G468400, Seita.2G441700, Seita.4G172700, Seita.3G189700, Seita.9G312900, Seita.9G243300, Seita.7G163700, Seita.1G105900, Seita.5G354500, Seita.2G143600,
Seita.5G014400, Seita.8G054900, Seita.3G210200, Seita.5G470200, Seita.9G119100, Seita.9G343100, Seita.1G171800, Seita.1G281100, Seita.3G391300, Seita.6G185600, Seita.2G415300, Seita.5G181200, Seita.2G109200, Seita.9G412500, Seita.2G030300, Seita.9G444200, Seita.6G206300, Seita.5G144900, Seita.9G285900, Seita.1G200200, Seita.8G176500, Seita.5G226100, Seita.2G290700, Seita.9G561600, Seita.7G005000,
Seita.9G354800, Seita.8G062200, Seita.5G454100, Seita.5G071200, Seita.8G100800, Seita.6G074400, Seita.4G181800, Seita.9G177400, Seita.1G079400, Seita.7G085700, Seita.J024900, Seita.5G150400, Seita.7G229600, Seita.8G010800, Seita.2G042300, Seita.2G393600, Seita.2G337500, Seita.2G219400, Seita.6G150200, Seita.1G176200, Seita.5G155400, Seita.5G010400, Seita.9G551200, Seita.2G409600, Seita.9G044800,
Seita.4G126800, Seita.9G240100, Seita.1G164800, Seita.9G093200, Seita.4G024200, Seita.2G307300, Seita.6G032900, Seita.6G154700, Seita.5G159000, Seita.3G309300, Seita.5G127500, Seita.1G058400, Seita.5G022500, Seita.7G093600, Seita.9G447200, Seita.3G124900, Seita.9G363700, Seita.4G023500, Seita.9G378900, Seita.1G345600, Seita.9G166100, Seita.4G075600, Seita.6G065200, Seita.4G230500, Seita.7G063100,
Seita.6G246800, Seita.5G413300, Seita.3G273900, Seita.1G127000, Seita.5G431000, Seita.2G306600, Seita.2G152100, Seita.5G163700, Seita.4G045400, Seita.7G068900, Seita.1G277400, Seita.9G558200, Seita.3G326600, Seita.8G109700, Seita.9G144300, Seita.2G089900, Seita.5G458300, Seita.7G153500, Seita.3G139400, Seita.9G153600, Seita.1G029000, Seita.2G043800, Seita.9G529700, Seita.7G188200, Seita.2G131400,
Seita.7G049100, Seita.1G179600, Seita.7G138500, Seita.7G177800, Seita.4G119600, Seita.4G191400, Seita.2G111400, Seita.5G211800, Seita.5G046200, Seita.6G255200, Seita.9G530500, Seita.2G133200, Seita.9G313300, Seita.2G358600, Seita.7G221000, Seita.9G384300, Seita.9G519300, Seita.2G018700, Seita.7G145100, Seita.5G083700, Seita.1G124100, Seita.8G213400, Seita.1G213400, Seita.7G276600, Seita.6G081500,
Seita.2G334800, Seita.2G366300, Seita.5G467200, Seita.8G250800, Seita.9G414900, Seita.8G053700, Seita.4G173400, Seita.4G287900, Seita.5G259000, Seita.5G244700, Seita.2G232000, Seita.2G286600, Seita.2G358300, Seita.9G407100, Seita.4G002500, Seita.6G065900, Seita.5G183000, Seita.9G155800, Seita.9G265400, Seita.9G354900, Seita.3G166800, Seita.8G169200, Seita.9G054500, Seita.9G087300, Seita.2G197700,
Seita.2G017600, Seita.8G224800, Seita.5G002600, Seita.2G416400, Seita.4G260100, Seita.1G116500, Seita.7G030800, Seita.8G084700, Seita.3G366500, Seita.2G032700, Seita.3G310100, Seita.9G026300, Seita.5G154500, Seita.7G039200, Seita.5G108200, Seita.5G457100, Seita.1G231300, Seita.9G170500, Seita.8G003600, Seita.9G070900, Seita.3G084000, Seita.9G374400, Seita.1G321300, Seita.7G102800, Seita.2G427500,
Seita.7G217000, Seita.9G426800, Seita.7G301300, Seita.5G100500, Seita.7G253300, Seita.6G255300, Seita.2G383300, Seita.1G320400, Seita.3G246500, Seita.9G404600, Seita.3G247500, Seita.8G057200, Seita.4G114000, Seita.8G237300, Seita.2G279800, Seita.3G390100, Seita.9G278800, Seita.1G058300, Seita.1G086200, Seita.1G063000, Seita.8G252900, Seita.1G074800, Seita.9G381000, Seita.3G281800, Seita.7G015700,
Seita.1G087100, Seita.5G244300, Seita.6G236000, Seita.2G200300, Seita.3G146400, Seita.9G402400, Seita.2G021800, Seita.5G261500, Seita.9G524100, Seita.2G348700, Seita.9G256500, Seita.6G198300, Seita.4G002800, Seita.5G319200, Seita.6G202900, Seita.8G018500, Seita.9G043200, Seita.2G130100, Seita.9G534000, Seita.3G376400, Seita.1G234000, Seita.9G507100, Seita.7G046900, Seita.4G194000, Seita.3G402800,
Seita.5G459500, Seita.1G367700, Seita.1G221100, Seita.1G219500, Seita.9G317500, Seita.2G048600, Seita.7G277300, Seita.2G060000, Seita.2G221500, Seita.5G212600, Seita.9G323200, Seita.9G349900, Seita.9G125700, Seita.1G277200, Seita.4G115100, Seita.1G125100, Seita.3G089600, Seita.5G148800, Seita.4G169300, Seita.9G348500, Seita.4G288300, Seita.1G087800, Seita.4G017800, Seita.2G024200, Seita.5G378200,
Seita.9G038300, Seita.2G140900, Seita.4G028400, Seita.6G213400, Seita.1G091200, Seita.4G172800, Seita.6G021000, Seita.4G094900, Seita.5G035400, Seita.3G265900, Seita.9G551600, Seita.5G221300, Seita.2G121100, Seita.5G178200, Seita.1G059400, Seita.2G374300, Seita.5G185800, Seita.9G209300, Seita.2G374500, Seita.5G156800, Seita.9G090400, Seita.9G483900, Seita.J029900, Seita.6G010200, Seita.2G184100,
Seita.5G204700, Seita.9G238500, Seita.2G416100, Seita.1G068100, Seita.6G106800, Seita.5G025500, Seita.1G167000, Seita.9G311300, Seita.7G331200, Seita.7G039700, Seita.1G190500, Seita.6G085900, Seita.6G073200, Seita.9G296900, Seita.1G114200, Seita.3G330400, Seita.4G107700, Seita.1G363200, Seita.2G189500, Seita.7G252500, Seita.3G274600, Seita.7G070400, Seita.7G248400, Seita.4G249900, Seita.7G002200,
Seita.4G168300, Seita.9G068100, Seita.2G123100, Seita.5G055800, Seita.1G138800, Seita.3G202000, Seita.5G455200, Seita.5G175400, Seita.3G270500, Seita.9G405500, Seita.2G083200, Seita.2G085100, Seita.7G096500, Seita.1G010700, Seita.1G160300, Seita.3G290200, Seita.7G203400, Seita.5G416100, Seita.2G251000, Seita.2G132200, Seita.1G113600, Seita.1G261400, Seita.9G450500, Seita.9G179700, Seita.7G047300,
Seita.2G317500, Seita.1G140100, Seita.3G399500, Seita.5G109000, Seita.5G443400, Seita.1G170600, Seita.2G150100, Seita.6G143200, Seita.9G050200, Seita.9G478100, Seita.1G137600, Seita.7G294400, Seita.9G002300, Seita.7G330700, Seita.9G403500, Seita.1G009100, Seita.2G303100, Seita.4G048900, Seita.1G352400, Seita.5G211100, Seita.9G078600, Seita.9G242900, Seita.6G084600, Seita.6G123900, Seita.5G124400,
Seita.9G479300, Seita.9G152000, Seita.3G009500, Seita.1G193400, Seita.1G321900, Seita.7G203500, Seita.9G018900, Seita.2G024100, Seita.1G196500, Seita.1G236000, Seita.9G325900, Seita.6G219000, Seita.9G147400, Seita.9G038200, Seita.3G149700, Seita.9G143800, Seita.8G018700, Seita.8G157700, Seita.1G346500, Seita.2G400200, Seita.1G330400, Seita.1G191500, Seita.3G336300, Seita.9G067000, Seita.4G052600,
Seita.3G204700, Seita.1G053500, Seita.8G129200, Seita.6G132800, Seita.9G524700, Seita.1G144000, Seita.1G288600, Seita.1G287600, Seita.9G206100, Seita.6G049300, Seita.2G382900, Seita.4G124800, Seita.4G264000, Seita.4G080600, Seita.7G037900, Seita.4G067800, Seita.9G026800, Seita.3G024800, Seita.9G307200, Seita.9G053200, Seita.2G220300, Seita.1G178600, Seita.2G353300, Seita.7G300000, Seita.1G112200,
Seita.5G123500, Seita.3G219700, Seita.6G077700, Seita.9G192100, Seita.9G445500, Seita.2G128700, Seita.3G071200, Seita.7G135800, Seita.1G320900, Seita.8G126200, Seita.1G319400, Seita.1G116900, Seita.8G001900, Seita.2G099900, Seita.9G449800, Seita.1G212800, Seita.4G228300, Seita.1G292500, Seita.8G107100, Seita.7G056100, Seita.9G574000, Seita.9G221100, Seita.5G185900, Seita.3G385100, Seita.3G059900,
Seita.2G074000, Seita.4G248800, Seita.2G409100, Seita.7G038600, Seita.3G318400, Seita.6G019600, Seita.5G193200, Seita.8G198000, Seita.8G052000, Seita.2G244900, Seita.5G026500, Seita.7G032700, Seita.9G177200, Seita.4G206700, Seita.3G048800, Seita.6G195900, Seita.8G239700, Seita.3G343600, Seita.8G071200, Seita.3G248800, Seita.1G002700, Seita.9G541400, Seita.4G099900, Seita.5G090000, Seita.4G175400,
Seita.2G160700, Seita.3G291400, Seita.2G394600, Seita.9G312500, Seita.6G096600, Seita.6G069600, Seita.2G364500, Seita.5G334300, Seita.8G152400, Seita.5G263400, Seita.9G128500, Seita.2G008400, Seita.5G021900, Seita.9G022200, Seita.8G213000, Seita.4G274700, Seita.5G216000, Seita.1G154200, Seita.1G270500, Seita.9G462200, Seita.8G075300, Seita.4G263800, Seita.5G020400, Seita.8G228200, Seita.5G108700,
Seita.3G361500, Seita.6G253000, Seita.1G050300, Seita.8G072000, Seita.9G565400, Seita.2G333200, Seita.4G267000, Seita.2G204800, Seita.6G195800, Seita.2G111600, Seita.7G281200, Seita.9G208900, Seita.2G282100, Seita.1G044600, Seita.3G239200, Seita.8G004600, Seita.5G165700, Seita.3G020800, Seita.9G178100, Seita.9G486100, Seita.9G202700, Seita.3G376700, Seita.7G173400, Seita.5G244200, Seita.2G222100,
Seita.6G059800, Seita.4G209700, Seita.3G333900, Seita.8G036200, Seita.3G002300, Seita.5G273000, Seita.1G306300, Seita.7G228400, Seita.3G066600, Seita.1G308700, Seita.6G213900, Seita.1G305600, Seita.5G348100, Seita.2G279300, Seita.8G178300, Seita.8G172800, Seita.1G079300, Seita.8G131300, Seita.8G130700, Seita.3G191500, Seita.2G314600, Seita.5G438800, Seita.4G052400, Seita.9G401700, Seita.9G002600,
Seita.5G272100, Seita.9G559400, Seita.2G002400, Seita.2G016000, Seita.6G005800, Seita.1G192900, Seita.1G060400, Seita.5G175900, Seita.3G033300, Seita.9G398700, Seita.4G003700, Seita.1G343300, Seita.6G137500, Seita.1G376300, Seita.9G384200, Seita.J031900, Seita.3G200900, Seita.2G156700, Seita.9G423500, Seita.4G034500, Seita.9G203000, Seita.1G360100, Seita.1G337100, Seita.9G145500, Seita.5G329300,
Seita.3G025900, Seita.J000100, Seita.6G018400, Seita.3G071500, Seita.2G272300, Seita.9G517400, Seita.4G059200, Seita.1G308100, Seita.8G197900, Seita.2G315600, Seita.8G112200, Seita.2G099200, Seita.6G042600, Seita.9G370400, Seita.5G381000, Seita.6G204300, Seita.2G070800, Seita.1G143700, Seita.2G408300, Seita.8G220200, Seita.9G354300, Seita.9G369100, Seita.1G368700, Seita.5G075500, Seita.7G105200,
Seita.6G005400, Seita.2G135000, Seita.5G020700, Seita.7G097600, Seita.5G140200, Seita.6G060800, Seita.3G281200, Seita.9G037900, Seita.1G098800, Seita.9G309400, Seita.6G137300, Seita.9G514100, Seita.2G069400, Seita.7G096100, Seita.9G442500, Seita.4G034600, Seita.6G008900, Seita.7G272500, Seita.9G521800, Seita.6G132100, Seita.1G096900, Seita.7G011800, Seita.2G348300, Seita.4G159900, Seita.3G190800,
Seita.1G265200, Seita.2G198300, Seita.7G286300, Seita.1G081600, Seita.9G185300, Seita.3G041300, Seita.6G090400, Seita.3G155900, Seita.5G184900, Seita.7G275000, Seita.1G033600, Seita.5G333400, Seita.9G121800, Seita.1G217100, Seita.8G241000, Seita.4G171200, Seita.2G388100, Seita.4G214000, Seita.7G288000, Seita.1G100800, Seita.1G372600, Seita.2G310300, Seita.2G062900, Seita.7G114700, Seita.5G019900,
Seita.8G243200, Seita.7G302900, Seita.1G380700, Seita.1G050200, Seita.3G040900, Seita.1G216100, Seita.1G075800, Seita.3G205800, Seita.9G060900, Seita.5G086400, Seita.2G127300, Seita.7G299400, Seita.6G015700, Seita.2G299300, Seita.2G360000, Seita.3G382800, Seita.9G325600, Seita.5G406000, Seita.3G124000, Seita.9G165700, Seita.9G012400, Seita.4G213200, Seita.2G072900, Seita.4G272400, Seita.4G030800,
Seita.4G056500, Seita.2G248100, Seita.9G567500, Seita.9G394800, Seita.1G040200, Seita.1G184500, Seita.5G132600, Seita.3G100300, Seita.3G288500, Seita.4G147000, Seita.6G111900, Seita.2G408000, Seita.5G428800, Seita.8G045600, Seita.6G066400, Seita.1G307100, Seita.9G352700, Seita.8G229400, Seita.6G134000, Seita.7G023400, Seita.2G207400, Seita.9G239300, Seita.1G294800, Seita.3G103700, Seita.7G145700,
Seita.1G081800, Seita.5G291800, Seita.3G228700, Seita.3G057700, Seita.3G114900, Seita.8G174500, Seita.3G224300, Seita.5G274100, Seita.1G027300, Seita.2G303000, Seita.7G190800, Seita.1G285900, Seita.2G371900, Seita.1G218700, Seita.6G178300, Seita.J028300, Seita.2G349200, Seita.9G127500, Seita.5G328800, Seita.2G138400, Seita.1G089500, Seita.2G163900, Seita.1G048900, Seita.9G413400, Seita.3G232300,
Seita.6G081200, Seita.6G148600, Seita.1G200400, Seita.9G182500, Seita.7G148000, Seita.4G056100, Seita.4G087900, Seita.4G172600, Seita.3G376800, Seita.9G190400, Seita.6G089000, Seita.1G140200, Seita.7G332200, Seita.7G112400, Seita.5G294600, Seita.7G160600, Seita.4G089600, Seita.5G079700, Seita.5G153100, Seita.3G136400, Seita.6G018600, Seita.1G097300, Seita.3G073400, Seita.2G141200, Seita.8G039600

Regulon: Seita.2G427300 targets
